# Protein homeostasis > protein quality control > ER Quality Control (ERQC) machinery > BiP chaperone system > ERdj3B-BiP-SDF2 chaperone complex

Organism: Daucus carota
Source: MapMan bin assignment (PLAZA 5.0)

Protein homeostasis > protein quality control > ER Quality Control (ERQC) machinery > BiP chaperone system > ERdj3B-BiP-SDF2 chaperone complex > chaperone component BiP (6):
- DCAR_007560
- DCAR_026316
- DCAR_026315
- DCAR_004213
- DCAR_008146
- DCAR_008149

Protein homeostasis > protein quality control > ER Quality Control (ERQC) machinery > BiP chaperone system > ERdj3B-BiP-SDF2 chaperone complex > co-chaperone component ERdj3a (2):
DCAR_002877, DCAR_005773

Protein homeostasis > protein quality control > ER Quality Control (ERQC) machinery > BiP chaperone system > ERdj3B-BiP-SDF2 chaperone complex > component SDF2 (2):
- DCAR_021366
- DCAR_025575

Identifier: 19.1.1.2.1
Parent bin: Protein homeostasis > protein quality control > ER Quality Control (ERQC) machinery > BiP chaperone system
Child terms with annotated genes: Protein homeostasis > protein quality control > ER Quality Control (ERQC) machinery > BiP chaperone system > ERdj3B-BiP-SDF2 chaperone complex > chaperone component BiP (6); Protein homeostasis > protein quality control > ER Quality Control (ERQC) machinery > BiP chaperone system > ERdj3B-BiP-SDF2 chaperone complex > co-chaperone component ERdj3a (2); Protein homeostasis > protein quality control > ER Quality Control (ERQC) machinery > BiP chaperone system > ERdj3B-BiP-SDF2 chaperone complex > component SDF2 (2)
